CMP-3-deoxy-D-manno-octulosonate biosynthesis in Bacteroides xylanisolvens

Class: Nucleotide-sugar biosynthesis. Proteins placed by automatic annotation (unreviewed entries).

Sub-pathway: CMP-3-deoxy-D-manno-octulosonate from 3-deoxy-D-manno-octulosonate and CTP
Step 1 of 1: 3-deoxy-manno-octulosonate cytidylyltransferase (EC 2.7.7.38). Genes: kdsB (GA574_26315, A0A173YCM9)
  3-deoxy-alpha-D-manno-oct-2-ulosonate + CTP = CMP-3-deoxy-beta-D-manno-octulosonate + diphosphate [RHEA:23448]
